Organism: Thalassotalea piscium. Proteins placed by automatic annotation (unreviewed entries).

Sub-pathway: D-glycero-alpha-D-manno-heptose 7-phosphate and D-glycero-beta-D-manno-heptose 7-phosphate from sedoheptulose 7-phosphate
Step 1 of 1: D-sedoheptulose-7-phosphate isomerase (EC 5.3.1.28). Genes: gmhA (HNQ55_002269, A0A7X0TU24)
  2 D-sedoheptulose 7-phosphate = D-glycero-alpha-D-manno-heptose 7-phosphate + D-glycero-beta-D-manno-heptose 7-phosphate [RHEA:27489]

Pathway: D-glycero-D-manno-heptose 7-phosphate biosynthesis (carbohydrate biosynthesis) in Thalassotalea piscium.
